Organism: Thermococcus profundus. Proteins placed by automatic annotation (unreviewed entries).

Sub-pathway: D-glyceraldehyde 3-phosphate and acetaldehyde from 2-deoxy-alpha-D-ribose 1-phosphate
Step 2 of 2: deoxyribose-phosphate aldolase (EC 4.1.2.4). Genes: deoC (A3L09_01015, A0A2Z2M6H1)
  2-deoxy-D-ribose 5-phosphate = D-glyceraldehyde 3-phosphate + acetaldehyde [RHEA:12821]

Pathway: 2-deoxy-D-ribose 1-phosphate degradation (carbohydrate degradation) in Thermococcus profundus.
